Glycerol degradation via glycerol kinase pathway in Pipra filicauda

Class: Polyol metabolism. Proteins placed by automatic annotation (unreviewed entries).

Other members. Genes: GK (A0A6J2GYU3), GK5 (A0A6J2I5L5)
